External stimuli response > light > UV-A/blue light > phototropin-mediated photoperception > phototropin signalling factor (RPT2)
Solanum tuberosum, MapMan bin assignment (PLAZA 5.0)

Identifier: 26.1.2.2.4
Parent bin: External stimuli response > light > UV-A/blue light > phototropin-mediated photoperception

Genes assigned to this bin (1):
- LOC102602517 (root phototropism protein 2)
